# Rothia dentocariosa SOSUI018

Carbohydrate-active enzymes of this genome, by CAZy family (locus or protein name [GenBank protein]).
Taxonomy ID: 2047
Lineage: cellular organisms; Bacteria; Bacillati; Actinomycetota; Actinomycetes; Micrococcales; Micrococcaceae; Rothia
Glycoside Hydrolases (GH) in 10 proteins; GlycosylTransferases (GT) in 34 proteins; Carbohydrate Esterases (CE) in 1 proteins; Carbohydrate-Binding Modules (CBM) in 2 proteins

GH1
  ACLUU7_06940 [XNN12059.1]
GH13
  ACLUU7_05040 [XNN13733.1]
  ACLUU7_00435 [XNN12870.1]
  ACLUU7_05035 [XNN13732.1]
GH23
  ACLUU7_00870 [XNN12950.1]
GH24
  ACLUU7_03060 [XNN13357.1]
GH25
  ACLUU7_08075 [XNN12276.1]
GH32
  ACLUU7_04500 [XNN13628.1]
GH76
  ACLUU7_00180 [XNN12822.1]
GHnc+CBM50
  ACLUU7_09670 [XNN12572.1]
GT1
  ACLUU7_09810 (PssD) (fragment) [XNN12599.1]
  ACLUU7_09815 (fragment) [XNN12600.1]
  ACLUU7_01505 [XNN13073.1]
GT2
  ACLUU7_03535 [XNN13450.1]
  ACLUU7_05835 [XNN11859.1]
  ACLUU7_09795 [XNN12596.1]
  ACLUU7_10045 [XNN12646.1]
  ACLUU7_01970 [XNN13157.1]
  ACLUU7_01940 [XNN13151.1]
  ACLUU7_02710 [XNN13295.1]
  ACLUU7_10055 [XNN12648.1]
  ACLUU7_10105 [XNN12657.1]
  ACLUU7_01975 [XNN13839.1]
  ACLUU7_10000 [XNN12637.1]
  ACLUU7_07465 [XNN12161.1]
  ACLUU7_01950 [XNN13153.1]
GT2+GT2
  ACLUU7_08585 [XNN12370.1]
GT4
  ACLUU7_02010 (PelF) [XNN13164.1]
  ACLUU7_07285 [XNN12126.1]
  ACLUU7_04890 [XNN13703.1]
  ACLUU7_10005 [XNN12638.1]
  ACLUU7_09510 [XNN12541.1]
  ACLUU7_09995 [XNN12636.1]
  ACLUU7_10015 [XNN12640.1]
GT25
  ACLUU7_10120 [XNN12660.1]
GT28
  ACLUU7_08785 (MurG) [XNN12406.1]
GT39
  ACLUU7_10140 [XNN13887.1]
GT51
  ACLUU7_03760 [XNN13493.1]
GT87
  ACLUU7_00840 [XNN12944.1]
  ACLUU7_00560 [XNN12891.1]
  ACLUU7_00315 [XNN12846.1]
GT119
  ACLUU7_08790 [XNN12407.1]
  ACLUU7_01410 [XNN13056.1]
GTnc
  ACLUU7_10050 [XNN12647.1]
CE14
  ACLUU7_10230 (McA) [XNN12680.1]
CBM50
  ACLUU7_05785 [XNN11849.1]